Glycine cleavage in Candidatus Dadabacteria bacterium

Genome GCA_014075295.1 (Other_Bacteria); 5 of 5 orthologous groups present.

- GcvP1, Glycine cleavage system protein P (pyridoxal-binding), N-terminal domain (COG0403; EC 1.4.4.2): GKS04_02140 (QMU55982.1, 963 aa)
  N(6)-[(R)-lipoyl]-L-lysyl-[glycine-cleavage complex H protein] + glycine + H(+) = N(6)-[(R)-S(8)-aminomethyldihydrolipoyl]-L-lysyl-[glycine-cleavage complex H protein] + CO2
- GcvP2, Glycine cleavage system protein P (pyridoxal-binding), C-terminal domain (COG1003; EC 1.4.4.2): GKS04_02140 (QMU55982.1, 963 aa)
  N(6)-[(R)-lipoyl]-L-lysyl-[glycine-cleavage complex H protein] + glycine + H(+) = N(6)-[(R)-S(8)-aminomethyldihydrolipoyl]-L-lysyl-[glycine-cleavage complex H protein] + CO2
- GcvT, Glycine cleavage system protein T (aminomethyltransferase) (COG0404; EC 2.1.2.10): GKS04_02130 (QMU55980.1, 369 aa), GKS04_02475 (QMU56045.1, 342 aa)
  N(6)-[(R)-S(8)-aminomethyldihydrolipoyl]-L-lysyl-[protein] + (6S)-5,6,7,8-tetrahydrofolate = N(6)-[(R)-dihydrolipoyl]-L-lysyl-[protein] + (6R)-5,10-methylene-5,6,7,8-tetrahydrofolate + NH4(+)
- GcvH, Glycine cleavage system protein H (lipoate-binding) (COG0509): GKS04_02135 (QMU55981.1, 128 aa)
- Lpd, Dihydrolipoyl dehydrogenase (COG1249; EC 1.8.1.4): GKS04_03415 (QMU56213.1, 478 aa)
  N(6)-[(R)-dihydrolipoyl]-L-lysyl-[protein] + NAD(+) = N(6)-[(R)-lipoyl]-L-lysyl-[protein] + NADH + H(+)
